Chorismate biosynthesis in Acinetobacter schindleri NIPH 900

Class: Metabolic intermediate biosynthesis. Proteins placed by automatic annotation (unreviewed entries).

Sub-pathway: chorismate from D-erythrose 4-phosphate and phosphoenolpyruvate
Step 1 of 7: 3-deoxy-7-phosphoheptulonate synthase (EC 2.5.1.54). Genes: F965_02520 (N8XU06), F965_02546 (N8XZS8)
  D-erythrose 4-phosphate + phosphoenolpyruvate + H2O = 7-phospho-2-dehydro-3-deoxy-D-arabino-heptonate + phosphate [RHEA:14717]
Step 2 of 7: 3-dehydroquinate synthase (EC 4.2.3.4). Genes: aroB (F965_02743, N8XYP8)
  7-phospho-2-dehydro-3-deoxy-D-arabino-heptonate = 3-dehydroquinate + phosphate [RHEA:21968]
Step 3 of 7: 3-dehydroquinate dehydratase (EC 4.2.1.10). Genes: aroQ (F965_02335, N8XTF2)
  3-dehydroquinate = 3-dehydroshikimate + H2O [RHEA:21096]
Step 4 of 7: shikimate dehydrogenase (NADP(+)) (EC 1.1.1.25). Genes: aroE (F965_02672, N8XSV1)
  shikimate + NADP(+) = 3-dehydroshikimate + NADPH + H(+) [RHEA:17737]
Step 5 of 7: shikimate kinase (EC 2.7.1.71). Genes: aroK (F965_02744, N8WJN4)
  shikimate + ATP = 3-phosphoshikimate + ADP + H(+) [RHEA:13121]
Step 6 of 7: 3-phosphoshikimate 1-carboxyvinyltransferase (EC 2.5.1.19). Genes: aroA (F965_01949, N8WMT0)
  3-phosphoshikimate + phosphoenolpyruvate = 5-O-(1-carboxyvinyl)-3-phosphoshikimate + phosphate [RHEA:21256]
Step 7 of 7: chorismate synthase (EC 4.2.3.5). Genes: aroC (F965_02552, N8WKN3)
  5-O-(1-carboxyvinyl)-3-phosphoshikimate = chorismate + phosphate [RHEA:21020]
